Aromatic amino acid biosynthesis in Salimicrobium jeotgali MJ3

Genome GCF_001685435.2 (Bacilli); 18 of 23 orthologous groups present.

- AroGA, 3-deoxy-D-arabino-heptulosonate 7-phosphate (DAHP) synthase (COG2876; EC 2.5.1.54): AAV35_RS04325 (WP_008590854.1, 358 aa)
  D-erythrose 4-phosphate + phosphoenolpyruvate + H2O = 7-phospho-2-dehydro-3-deoxy-D-arabino-heptonate + phosphate
- AroB, 3-dehydroquinate synthetase (COG0337; EC 4.2.3.4): AAV35_RS06205 (WP_008587503.1, 355 aa)
  7-phospho-2-dehydro-3-deoxy-D-arabino-heptonate = 3-dehydroquinate + phosphate
- AroD, 3-dehydroquinate dehydratase (COG0710; EC 4.2.1.10): AAV35_RS00095 (WP_008590314.1, 244 aa)
  3-dehydroquinate = 3-dehydroshikimate + H2O
- AroE, Shikimate 5-dehydrogenase (COG0169; EC 1.1.1.25): AAV35_RS05355 (WP_008588732.1, 276 aa)
  shikimate + NADP(+) = 3-dehydroshikimate + NADPH + H(+)
- AroK, Shikimate kinase (COG0703; EC 2.7.1.71): AAV35_RS00090 (WP_008590313.1, 169 aa)
  shikimate + ATP = 3-phosphoshikimate + ADP + H(+)
- AroA, 5-enolpyruvylshikimate-3-phosphate synthase (COG0128; EC 2.5.1.19): AAV35_RS06225 (WP_008587513.1, 428 aa)
  3-phosphoshikimate + phosphoenolpyruvate = 5-O-(1-carboxyvinyl)-3-phosphoshikimate + phosphate
- AroC, Chorismate synthase (COG0082; EC 4.2.3.5): AAV35_RS06200 (WP_008587501.1, 388 aa)
  5-O-(1-carboxyvinyl)-3-phosphoshikimate = chorismate + phosphate
- PheA, Chorismate mutase (COG1605; EC 5.4.99.5): AAV35_RS04325 (WP_008590854.1, 358 aa)
  chorismate = prephenate
- AroH, Chorismate mutase AroH (COG4401; EC 5.4.99.5): AAV35_RS06210 (WP_008587506.1, 125 aa)
  chorismate = prephenate
- PheA2, Prephenate dehydratase (COG0077; EC 4.2.1.51): AAV35_RS05145 (WP_008588666.1, 290 aa)
  prephenate + H(+) = 3-phenylpyruvate + CO2 + H2O
- TyrA, Prephenate dehydrogenase (COG0287; EC 1.3.1.12): AAV35_RS06220 (WP_008587510.1, 364 aa)
  prephenate + NAD(+) = 3-(4-hydroxyphenyl)pyruvate + CO2 + NADH
- TrpE, Anthranilate/para-aminobenzoate synthases component I (COG0147): AAV35_RS10205 (WP_008588463.1, 495 aa)
- PabA, Anthranilate/para-aminobenzoate synthase component II (glutamine amidotransferase) (COG0512): AAV35_RS10175 (WP_008588475.1, 193 aa)
- TrpD, Anthranilate phosphoribosyltransferase glycosyltransferase domain (COG0547; EC 2.4.2.18): AAV35_RS10200 (WP_008588465.1, 339 aa)
  N-(5-phospho-beta-D-ribosyl)anthranilate + diphosphate = 5-phospho-alpha-D-ribose 1-diphosphate + anthranilate
- TrpF, Phosphoribosylanthranilate isomerase (COG0135; EC 5.3.1.24): AAV35_RS10190 (WP_008588469.1, 219 aa)
  N-(5-phospho-beta-D-ribosyl)anthranilate = 1-(2-carboxyphenylamino)-1-deoxy-D-ribulose 5-phosphate
- TrpC, Indole-3-glycerol phosphate synthase (COG0134; EC 4.1.1.48): AAV35_RS10195 (WP_008588467.1, 251 aa)
  1-(2-carboxyphenylamino)-1-deoxy-D-ribulose 5-phosphate + H(+) = (1S,2R)-1-C-(indol-3-yl)glycerol 3-phosphate + CO2 + H2O
- TrpA, Tryptophan synthase alpha chain (COG0159; EC 4.2.1.20): AAV35_RS10180 (WP_052034738.1, 267 aa)
  (1S,2R)-1-C-(indol-3-yl)glycerol 3-phosphate + L-serine = D-glyceraldehyde 3-phosphate + L-tryptophan + H2O
- TrpB, Tryptophan synthase beta chain (COG0133; EC 4.2.1.20): AAV35_RS10185 (WP_008588471.1, 395 aa)
  (1S,2R)-1-C-(indol-3-yl)glycerol 3-phosphate + L-serine = D-glyceraldehyde 3-phosphate + L-tryptophan + H2O
Not found in this genome: AroG1 (COG0722), AroG2 (COG3200), AroQ (COG0757), AroK2 (COG1685), TrpB2 (COG1350)
